Organism: Tranquillimonas alkanivorans. Proteins placed by automatic annotation (unreviewed entries).

Sub-pathway: L-serine from 3-phospho-D-glycerate
Step 1 of 3: phosphoglycerate dehydrogenase (EC 1.1.1.95); 2-oxoglutarate reductase (EC 1.1.1.399). Genes: SAMN04488047_101405 (A0A1I5L0V6)
  (2R)-3-phosphoglycerate + NAD(+) = 3-phosphooxypyruvate + NADH + H(+) [RHEA:12641]
  (R)-2-hydroxyglutarate + NAD(+) = 2-oxoglutarate + NADH + H(+) [RHEA:49612]
Step 2 of 3: phosphoserine transaminase (EC 2.6.1.52). Genes: SAMN04488047_101406 (A0A1I5L0T1)
  O-phospho-L-serine + 2-oxoglutarate = 3-phosphooxypyruvate + L-glutamate [RHEA:14329]
Step 3 of 3: phosphoserine phosphatase (EC 3.1.3.3). Genes: SAMN04488047_101420 (A0A1I5L1V7)
  O-phospho-D-serine + H2O = D-serine + phosphate [RHEA:24873]
  O-phospho-L-serine + H2O = L-serine + phosphate [RHEA:21208]

Pathway: L-serine biosynthesis (amino-acid biosynthesis) in Tranquillimonas alkanivorans.
